Organism: Tychaedon coryphoeus. Proteins placed by automatic annotation (unreviewed entries).

Member: phosphoenolpyruvate carboxykinase (GTP) (EC 4.1.1.32). Genes: Pck1 (CERCOR_R11787, A0A851QV61)
  oxaloacetate + GTP = phosphoenolpyruvate + GDP + CO2 [RHEA:10388]
  L-seryl-[protein] + GTP = O-phospho-L-seryl-[protein] + GDP + H(+) [RHEA:64020]
Member: fructose-bisphosphatase (EC 3.1.3.11). Genes: Fbp2 (CERCOR_R09958, A0A851RJ05), Fbp1 (CERCOR_R09957, A0A851RL04)
  beta-D-fructose 1,6-bisphosphate + H2O = beta-D-fructose 6-phosphate + phosphate [RHEA:11064]
Member: glucose-6-phosphatase (EC 3.1.3.9). Genes: G6pc2 (CERCOR_R11039, A0A851R345), G6pc (CERCOR_R09163, A0A851RKV3)
  D-glucose 6-phosphate + H2O = D-glucose + phosphate [RHEA:16689]
Member: triose-phosphate isomerase (EC 5.3.1.1); methylglyoxal synthase (EC 4.2.3.3). Genes: Tpi1 (CERCOR_R01595, A0A851QXL5)
  D-glyceraldehyde 3-phosphate = dihydroxyacetone phosphate [RHEA:18585]
  dihydroxyacetone phosphate = methylglyoxal + phosphate [RHEA:17937]

Pathway: gluconeogenesis (carbohydrate biosynthesis) in Tychaedon coryphoeus.
